Organism: Herbaspirillum aquaticum. Proteins placed by automatic annotation (unreviewed entries).

Member: starch synthase (EC 2.4.1.21). Genes: glgA (CEJ45_06670, A0A225SXF3)
  [(1->4)-alpha-D-glucosyl](n) + ADP-alpha-D-glucose = [(1->4)-alpha-D-glucosyl](n+1) + ADP + H(+) [RHEA:18189]
Other members. Genes: glgB (CEJ45_06675, A0A225SWV5)

Pathway: glycogen biosynthesis (glycan biosynthesis) in Herbaspirillum aquaticum.
